Lateral root emergence

Organism: Pisum sativum
Source: Plant Reactome R-PSA-9675304; GO: lateral root development (GO:0048527)

Inferred computationally, by protein orthology, from the curated rice pathway; names of forms and residue numbers follow that pathway's proteins.

Parent pathway: Lateral root development

Steps:

Step 1: Expression of ARF3
Outputs: Homologues of ARF15
Compartment: nucleoplasm
Where:
  Homologues of ARF15 = any of Psat7g116760, Psat1g202240

Participating genes (2): Psat1g202240, Psat7g116760